Organism: Theileria annulata. Proteins placed by automatic annotation (unreviewed entries).

Sub-pathway: N-acetyl-alpha-D-glucosamine 1-phosphate from alpha-D-glucosamine 6-phosphate (route I)
Step 2 of 2: phosphoacetylglucosamine mutase (EC 5.4.2.3). Genes: TA15865 (Q4UFQ6)
  N-acetyl-alpha-D-glucosamine 1-phosphate = N-acetyl-D-glucosamine 6-phosphate [RHEA:23804]

Pathway: UDP-N-acetyl-alpha-D-glucosamine biosynthesis (nucleotide-sugar biosynthesis) in Theileria annulata.
